Taurine and hypotaurine metabolism - Gottfriedia acidiceleris
KEGG pathway gaj00430
Organism: Gottfriedia acidiceleris (Prokaryotes > Bacteria > Bacilli > Gottfriedia)
Derived from the reference map by orthology, which does not show that the pathway is active here.
Class: Metabolism > Metabolism of other amino acids

[Phosphate acetyltransferase-acetate kinase pathway, acetyl-CoA => acetate (module M00579, complete in this genome)]
(1) Acetyl-CoA <=> Acetyl phosphate. Acetyl-CoA + Orthophosphate <=> CoA + Acetyl phosphate (R00230, EC 2.3.1.8). Catalysed by phosphate acetyltransferase: pta (MY490_21500).
(2) Acetyl phosphate <=> Acetate. ATP + Acetate <=> ADP + Acetyl phosphate (R00315, EC 2.7.2.1). Catalysed by acetate kinase: MY490_04435.

[Further reactions]
- L-Glutamate => 2-Oxoglutarate. L-Glutamate + NAD+ + H2O <=> 2-Oxoglutarate + Ammonia + NADH + H+ (R00243, EC 1.4.1.2). Catalysed by glutamate dehydrogenase: MY490_01910, MY490_02185, MY490_08985.
- Taurine => 5-L-Glutamyl-taurine. (5-L-Glutamyl)-peptide + Taurine <=> Peptide + 5-L-Glutamyl-taurine (R01687, EC 2.3.2.2). Catalysed by gamma-glutamyltranspeptidase / glutathione hydrolase: ggt (MY490_08115).
- Taurine + Pyruvate <=> Sulfoacetaldehyde + L-Alanine (R05652, EC 2.6.1.77). Catalysed by taurine-pyruvate aminotransferase: MY490_16380.
- L-Alanine <=> Pyruvate. L-Alanine + NAD+ + H2O <=> Pyruvate + Ammonia + NADH + H+ (R00396, EC 1.4.1.1). Catalysed by alanine dehydrogenase: ald (MY490_04460).

[Modules complete in this genome]
- Phosphate acetyltransferase-acetate kinase pathway, acetyl-CoA => acetate (M00579)
